Malonyl-CoA biosynthesis in Methylorubrum populi BJ001

Class: Lipid metabolism. Proteins placed by automatic annotation (unreviewed entries).

Sub-pathway: malonyl-CoA from acetyl-CoA
Step 1 of 1: biotin carboxylase (EC 6.3.4.14). Genes: Mpop_1030 (B1ZA54)
  N(6)-biotinyl-L-lysyl-[protein] + hydrogencarbonate + ATP = N(6)-carboxybiotinyl-L-lysyl-[protein] + ADP + phosphate + H(+) [RHEA:13501]
Step 1 of 1: acetyl-CoA carboxytransferase (EC 2.1.3.15). Genes: accA (Mpop_5270, B1ZAP1)
  N(6)-carboxybiotinyl-L-lysyl-[protein] + acetyl-CoA = N(6)-biotinyl-L-lysyl-[protein] + malonyl-CoA [RHEA:54728]
